Lipoprotein biosynthesis (signal peptide cleavage) in Oceanobacillus profundus

Class: Protein modification. Proteins placed by automatic annotation (unreviewed entries).

Other members. Genes: lspA (D1B32_06695, A0A417YKS2)
